MapMan bin: Protein modification > targeting peptide maturation > mitochondrion > targeting peptid degrading peptidase (PreP)
Species: Lonicera japonica
Database: MapMan bin assignment (PLAZA 5.0)
Identifier: 18.11.2.6
Parent bin: Protein modification > targeting peptide maturation > mitochondrion

Genes assigned to this bin (1):
- Lj5A208T47
